GMP biosynthesis in Halostagnicola larsenii XH-48

Class: Purine metabolism. Proteins placed by automatic annotation (unreviewed entries).

Sub-pathway: GMP from XMP (L-Gln route)
Step 1 of 1: GMP synthase (glutamine-hydrolyzing) (EC 6.3.5.2). Genes: guaAA (HALLA_10455, W0JKT0), guaAB (HALLA_08755, W0JNS0)
  XMP + L-glutamine + ATP + H2O = GMP + L-glutamate + AMP + diphosphate + 2 H(+) [RHEA:11680]
